# Protein translocation > nucleus > nucleocytoplasmic transport > nuclear pore complex (NPC) > outer ring > scaffold nucleoporin (RAE1)

Organism: Helianthus annuus
Source: MapMan bin assignment (PLAZA 5.0)

Genes assigned to this bin (2):
- HanXRQChr03g0067001
- HanXRQChr17g0547761

Identifier: 23.5.1.1.1.9
Parent bin: Protein translocation > nucleus > nucleocytoplasmic transport > nuclear pore complex (NPC) > outer ring
